Pathway: Lysine degradation - Actinomyces capricornis
KEGG pathway acap00310
Organism: Actinomyces capricornis (Prokaryotes > Bacteria > Actinomycetota > Actinomyces)
Genes are placed on KEGG's reference pathway by orthology. The organism may not use every step.
Class: Metabolism > Amino acid metabolism

[Reactions]
* 5-Oxopentanoate <=> Glutarate. 5-Oxopentanoate + NAD+ + H2O <=> Glutarate + NADH + H+ (R02401, EC 1.2.1.20). Catalysed by succinate-semialdehyde dehydrogenase / glutarate-semialdehyde dehydrogenase: MANAM107_07150.
* Enzyme N6-(dihydrolipoyl)lysine => Enzyme N6-(lipoyl)lysine. Enzyme N6-(dihydrolipoyl)lysine + NAD+ <=> Enzyme N6-(lipoyl)lysine + NADH + H+ (R07618, EC 1.8.1.4). Catalysed by dihydrolipoyl dehydrogenase: pdhD (MANAM107_24650).

[Compounds on the reference map, across all species]
Acetyl-CoA; 2-Oxoglutarate; Glycine; Succinate; L-Lysine; Thiamin diphosphate; Butanoyl-CoA; Acetoacetate; 2-Oxoadipate; Acetoacetyl-CoA; L-Pipecolate; 5-Aminopentanoate; N6-(L-1,3-Dicarboxypropyl)-L-lysine; (S)-2,3,4,5-Tetrahydropyridine-2-carboxylate; Carnitine; Glutarate; Glutaryl-CoA; D-Lysine; Crotonoyl-CoA; L-2-Aminoadipate; 5-Aminopentanamide; (R)-2-Hydroxyglutarate; (3S)-3,6-Diaminohexanoate; (S)-3-Hydroxybutanoyl-CoA; 4-Trimethylammoniobutanal; 4-Trimethylammoniobutanoate; (3S,5S)-3,5-Diaminohexanoate; Procollagen 5-hydroxy-L-lysine; (3S)-3-Hydroxy-N6,N6,N6-trimethyl-L-lysine; Cadaverine; Protein lysine; N6-Acetyl-L-lysine; 5-Acetamidopentanoate; (S)-2-Hydroxyglutarate; 6-Amino-2-oxohexanoate; 5-Oxopentanoate; 5-Phosphooxy-L-lysine; (S)-5-Amino-3-oxohexanoic acid; N6,N6,N6-Trimethyl-L-lysine; D-Lysopine; L-2-Aminoadipate 6-semialdehyde; Delta1-Piperideine-2-carboxylate; 5-(D-Galactosyloxy)-L-lysine-procollagen; (2R,5S)-2,5-Diaminohexanoate; L-3-Aminobutyryl-CoA; Protein N6-methyl-L-lysine; Protein N6,N6-dimethyl-L-lysine; Protein N6,N6,N6-trimethyl-L-lysine; 6-Acetamido-2-oxohexanoate; 2-Amino-5-oxohexanoate; [Dihydrolipoyllysine-residue succinyltransferase] S-glutaryldihydrolipoyllysine; 5-Aminopentanal; Enzyme N6-(lipoyl)lysine; Enzyme N6-(dihydrolipoyl)lysine; L-Hydroxylysine; 4-Carboxy-1-hydroxybutyryl-ThPP

[Related pathways]
* Citrate cycle (TCA cycle); Lysine biosynthesis; Biotin metabolism
